L-histidine biosynthesis in Lachnospira eligens ATCC 27750

Class: Amino-acid biosynthesis. Proteins placed by automatic annotation (unreviewed entries).

Sub-pathway: L-histidine from 5-phospho-alpha-D-ribose 1-diphosphate
Step 4 of 9: 1-(5-phosphoribosyl)-5-[(5-phosphoribosylamino)methylideneamino]imidazole-4-carboxamide isomerase (EC 5.3.1.16); phosphoribosyl-AMP cyclohydrolase (EC 3.5.4.19); phosphoribosyl-ATP diphosphatase (EC 3.6.1.31). Genes: hisI (EUBELI_01020, C4Z0A8)
  1-(5-phospho-beta-D-ribosyl)-5-[(5-phospho-beta-D-ribosylamino)methylideneamino]imidazole-4-carboxamide = 5-[(5-phospho-1-deoxy-D-ribulos-1-ylimino)methylamino]-1-(5-phospho-beta-D-ribosyl)imidazole-4-carboxamide [RHEA:15469]
  1-(5-phospho-beta-D-ribosyl)-5'-AMP + H2O = 1-(5-phospho-beta-D-ribosyl)-5-[(5-phospho-beta-D-ribosylamino)methylideneamino]imidazole-4-carboxamide [RHEA:20049]
  1-(5-phospho-beta-D-ribosyl)-ATP + H2O = 1-(5-phospho-beta-D-ribosyl)-5'-AMP + diphosphate + H(+) [RHEA:22828]
Step 5 of 9: imidazole glycerol-phosphate synthase (EC 4.3.2.10). Genes: hisF (EUBELI_00886, C4Z5N0)
  5-[(5-phospho-1-deoxy-D-ribulos-1-ylimino)methylamino]-1-(5-phospho-beta-D-ribosyl)imidazole-4-carboxamide + L-glutamine = D-erythro-1-(imidazol-4-yl)glycerol 3-phosphate + 5-amino-1-(5-phospho-beta-D-ribosyl)imidazole-4-carboxamide + L-glutamate + H(+) [RHEA:24793]
Step 5 of 9: imidazole glycerol-phosphate synthase (EC 4.3.2.10); glutaminase (EC 3.5.1.2). Genes: hisH (EUBELI_00885, C4Z5M9)
  5-[(5-phospho-1-deoxy-D-ribulos-1-ylimino)methylamino]-1-(5-phospho-beta-D-ribosyl)imidazole-4-carboxamide + L-glutamine = D-erythro-1-(imidazol-4-yl)glycerol 3-phosphate + 5-amino-1-(5-phospho-beta-D-ribosyl)imidazole-4-carboxamide + L-glutamate + H(+) [RHEA:24793]
  L-glutamine + H2O = L-glutamate + NH4(+) [RHEA:15889]
Step 6 of 9: imidazoleglycerol-phosphate dehydratase (EC 4.2.1.19). Genes: hisB (EUBELI_01021, C4Z0A9)
  D-erythro-1-(imidazol-4-yl)glycerol 3-phosphate = 3-(imidazol-4-yl)-2-oxopropyl phosphate + H2O [RHEA:11040]
Step 7 of 9: histidinol-phosphate transaminase (EC 2.6.1.9). Genes: hisC (EUBELI_00629, C4Z4F8)
  L-histidinol phosphate + 2-oxoglutarate = 3-(imidazol-4-yl)-2-oxopropyl phosphate + L-glutamate [RHEA:23744]
Step 8 of 9: histidinol-phosphatase (EC 3.1.3.15). Genes: EUBELI_01192 (C4Z0S8)
  L-histidinol phosphate + H2O = L-histidinol + phosphate [RHEA:14465]
Step 9 of 9: histidinol dehydrogenase (EC 1.1.1.23). Genes: hisD (EUBELI_01022, C4Z0B0)
  L-histidinol + 2 NAD(+) + H2O = L-histidine + 2 NADH + 3 H(+) [RHEA:20641]

Not placed at a step:
Other members. Genes: hisZ (EUBELI_01024, C4Z0B2)
